Pyridoxal 5'-phosphate biosynthesis in Lodderomyces parapsilosis CDC317

Class: Cofactor biosynthesis. Proteins placed by automatic annotation (unreviewed entries).

Member: pyridoxal 5'-phosphate synthase (glutamine hydrolyzing) (EC 4.3.3.6). Genes: CPAR2_106660 (G8B846)
  aldehydo-D-ribose 5-phosphate + D-glyceraldehyde 3-phosphate + L-glutamine = pyridoxal 5'-phosphate + L-glutamate + phosphate + 3 H2O + H(+) [RHEA:31507]
